Fructose and mannose metabolism in Aeromonas bestiarum
Subsystem of Aeromonas_bestiarum_S14_bc14__testmultiplegenomes_RAST_fbamodel_SEED_model (TheMEMOLab/SalmonMicrobialGenomeAtlas_SMGA), a genome-scale metabolic model of Aeromonas bestiarum. It holds 3 reactions and 3 genes.
The model file names no subsystems; reactions are grouped by the subsystem or pathway that their identifiers have in BiGG, VMH, KEGG or MetaCyc, so a group may be only a fragment of its pathway.

1. D-Fructose 1-phosphate D-glyceraldehyde-3-phosphate-lyase (rxn01870_c0), EC 4.1.2.13
   D-fructose-1-phosphate <-> Glycerone-phosphate + D-Glyceraldehyde  (cytosol_0)
   Genes: Aeromonas_bestiarum_S14_bc14__testmultiplegenomes.RAST.CDS.1317

2. Protein-N(pai)-phosphohistidine:sugar N(pai)-phosphotransferase (rxn06578_c0), EC 2.7.1.69
   L-Sorbose + Protein N-pros-phosphohistidine <-> L-Sorbose 1P + Protein histidine  (cytosol_0)
   Genes: Aeromonas_bestiarum_S14_bc14__testmultiplegenomes.RAST.CDS.2040

3. ATP:D-fructose-1-phosphate 6-phosphotransferase (rxn01492_c0), EC 2.7.1.56
   ATP + D-fructose-1-phosphate -> ADP + H+ + D-fructose-1,6-bisphosphate  (cytosol_0)
   Genes: Aeromonas_bestiarum_S14_bc14__testmultiplegenomes.RAST.CDS.2934